A KEGG organism pathway
Organism: Thermocoleostomius sinensis (Prokaryotes > Bacteria > Cyanobacteriota > Thermocoleostomius)
Derived from the reference map by orthology, which does not show that the pathway is active here.

## Reaction sequence 1
(1) Oxaloacetate + Acetyl-CoA <=> Citrate. Citrate + CoA <=> Acetyl-CoA + H2O + Oxaloacetate (R00351, EC 2.3.3.1). Catalysed by citrate synthase: OXH18_02390.
(2) Citrate <=> Isocitrate. Citrate <=> cis-Aconitate + H2O (R01325, EC 4.2.1.3). Catalysed by aconitate hydratase: OXH18_17120; aconitate hydratase 2 / 2-methylisocitrate dehydratase: acnB (OXH18_12125). Then: Isocitrate <=> cis-Aconitate + H2O (R01900, EC 4.2.1.3). Catalysed by aconitate hydratase: OXH18_17120; aconitate hydratase 2 / 2-methylisocitrate dehydratase: acnB. Alternatively: Citrate <=> Isocitrate (R01324, EC 4.2.1.3). Catalysed by aconitate hydratase: OXH18_17120; aconitate hydratase 2 / 2-methylisocitrate dehydratase: acnB.
(3) Isocitrate => 2-Oxoglutarate. Isocitrate + NADP+ <=> Oxalosuccinate + NADPH + H+ (R01899, EC 1.1.1.42). Catalysed by isocitrate dehydrogenase: OXH18_00650, OXH18_00655. Then: Oxalosuccinate <=> 2-Oxoglutarate + CO2 (R00268, EC 1.1.1.42). Catalysed by isocitrate dehydrogenase: OXH18_00650, OXH18_00655. Alternatively: Isocitrate + NADP+ <=> 2-Oxoglutarate + CO2 + NADPH + H+ (R00267, EC 1.1.1.42). Catalysed by isocitrate dehydrogenase: OXH18_00650, OXH18_00655.

## Reaction sequence 2
(1) Pyruvate + Thiamin diphosphate => 2-(alpha-Hydroxyethyl)thiamine diphosphate. Pyruvate + Thiamin diphosphate <=> 2-(alpha-Hydroxyethyl)thiamine diphosphate + CO2 (R00014, EC 1.2.4.1). Catalysed by pyruvate dehydrogenase E1 component subunit alpha: pdhA (OXH18_12895); pyruvate dehydrogenase E1 component subunit beta: OXH18_10275.
(2) 2-(alpha-Hydroxyethyl)thiamine diphosphate + Enzyme N6-(lipoyl)lysine <=> [Dihydrolipoyllysine-residue acetyltransferase] S-acetyldihydrolipoyllysine + Thiamin diphosphate (R03270, EC 1.2.4.1). Catalysed by pyruvate dehydrogenase E1 component subunit alpha: pdhA; pyruvate dehydrogenase E1 component subunit beta: OXH18_10275.
(3) [Dihydrolipoyllysine-residue acetyltransferase] S-acetyldihydrolipoyllysine <=> Acetyl-CoA + Enzyme N6-(dihydrolipoyl)lysine. Acetyl-CoA + Enzyme N6-(dihydrolipoyl)lysine <=> CoA + [Dihydrolipoyllysine-residue acetyltransferase] S-acetyldihydrolipoyllysine (R02569, EC 2.3.1.12). Catalysed by pyruvate dehydrogenase E2 component (dihydrolipoyllysine-residue acetyltransferase): OXH18_16355.
  Alternative to steps 1-3: Pyruvate => Acetyl-CoA. Pyruvate + CoA + NAD+ <=> Acetyl-CoA + CO2 + NADH + H+ (R00209, EC 1.2.1.104). Catalysed by pyruvate dehydrogenase E1 component subunit alpha: pdhA; pyruvate dehydrogenase E1 component subunit beta: OXH18_10275; dihydrolipoyl dehydrogenase: lpdA (OXH18_02765); pyruvate dehydrogenase E2 component (dihydrolipoyllysine-residue acetyltransferase): OXH18_16355.
(4) Enzyme N6-(dihydrolipoyl)lysine <=> Enzyme N6-(lipoyl)lysine. Enzyme N6-(dihydrolipoyl)lysine + NAD+ <=> Enzyme N6-(lipoyl)lysine + NADH + H+ (R07618, EC 1.8.1.4). Catalysed by dihydrolipoyl dehydrogenase: lpdA.

## Reaction sequence 3 (genes listed for only part of it)
(1) Acetyl-CoA + Oxaloacetate <=> Citrate. Reaction R00351 (OXH18_02390), as in step 1 of reaction sequence 1.
(2) Citrate <=> Isocitrate. Reaction R01325 (OXH18_17120, acnB), as in step 2 of reaction sequence 1. Then: Reaction R01900 (OXH18_17120, acnB), as in step 2 of reaction sequence 1. Alternatively: Reaction R01324 (OXH18_17120, acnB), as in step 2 of reaction sequence 1.
(3) Isocitrate => 2-Oxoglutarate. Reaction R01899 (OXH18_00650, OXH18_00655), as in step 3 of reaction sequence 1. Then: Reaction R00268 (OXH18_00650, OXH18_00655), as in step 3 of reaction sequence 1. Alternatively: Reaction R00267 (OXH18_00650, OXH18_00655), as in step 3 of reaction sequence 1.
(4) 2-Oxoglutarate + Enzyme N6-(lipoyl)lysine => [Dihydrolipoyllysine-residue succinyltransferase] S-succinyldihydrolipoyllysine. Reaction R00621 then R03316 or R01700. No gene is listed for this step.
(5) [Dihydrolipoyllysine-residue succinyltransferase] S-succinyldihydrolipoyllysine <=> Succinyl-CoA + Enzyme N6-(dihydrolipoyl)lysine. Reaction R02570. No gene is listed for this step.
(6) Enzyme N6-(dihydrolipoyl)lysine <=> Enzyme N6-(lipoyl)lysine. Reaction R07618 (lpdA), as in step 4 of reaction sequence 2.
(7) Succinyl-CoA <=> Succinate. ATP + Succinate + CoA <=> ADP + Orthophosphate + Succinyl-CoA (R00405, EC 6.2.1.5). Catalysed by succinyl-CoA synthetase alpha subunit: OXH18_04605; succinyl-CoA synthetase beta subunit: OXH18_04600.
(8) Succinate <=> Fumarate. Quinone + Succinate <=> Hydroquinone + Fumarate (R02164, EC 1.3.5.1). Catalysed by succinate dehydrogenase flavoprotein subunit: OXH18_17785; succinate dehydrogenase iron-sulfur subunit: OXH18_18160; succinate dehydrogenase cytochrome b subunit: OXH18_09515.
(9) Fumarate <=> (S)-Malate. (S)-Malate <=> Fumarate + H2O (R01082, EC 4.2.1.2). Catalysed by fumarate hydratase, class II: fumC (OXH18_11130).
(10) (S)-Malate => Oxaloacetate. (S)-Malate + NAD+ <=> Oxaloacetate + NADH + H+ (R00342, EC 1.1.1.37). Catalysed by malate dehydrogenase: mdh (OXH18_17490). Alternatively: (S)-Malate + Quinone <=> Oxaloacetate + Hydroquinone (R00361, EC 1.1.5.4). Catalysed by malate dehydrogenase (quinone): OXH18_10445.

## Compounds on the reference map, across all species
Pyruvate; Acetyl-CoA; 2-Oxoglutarate; Oxaloacetate; Succinate; Thiamin diphosphate; Phosphoenolpyruvate; Succinyl-CoA; Fumarate; (S)-Malate; Citrate; Isocitrate; cis-Aconitate; 2-(alpha-Hydroxyethyl)thiamine diphosphate; Oxalosuccinate; 3-Carboxy-1-hydroxypropyl-ThPP; Enzyme N6-(lipoyl)lysine; Enzyme N6-(dihydrolipoyl)lysine; [Dihydrolipoyllysine-residue succinyltransferase] S-succinyldihydrolipoyllysine; [Dihydrolipoyllysine-residue acetyltransferase] S-acetyldihydrolipoyllysine

Name of this pathway: Citrate cycle (TCA cycle) - Thermocoleostomius sinensis
KEGG pathway tsin00020
Class: Metabolism > Carbohydrate metabolism

The citrate cycle (TCA cycle, Krebs cycle) is an important aerobic pathway for the final steps of the oxidation of carbohydrates and fatty acids. The cycle starts with acetyl-CoA, the activated form of acetate, derived from glycolysis and pyruvate oxidation for carbohydrates and from beta oxidation of fatty acids. The two-carbon acetyl group in acetyl-CoA is transferred to the four-carbon compound of oxaloacetate to form the six-carbon compound of citrate. In a series of reactions two carbons in citrate are oxidized to CO2 and the reaction pathway supplies NADH for use in the oxidative phosphorylation and other metabolic processes. The pathway also supplies important precursor metabolites including 2-oxoglutarate. At the end of the cycle the remaining four-carbon part is transformed back to oxaloacetate. According to the genome sequence data, many organisms seem to lack genes for the full cycle, but contain genes for specific segments.

## Modules complete in this genome
  Citrate cycle, first carbon oxidation, oxaloacetate => 2-oxoglutarate (M00010)
  Pyruvate oxidation, pyruvate => acetyl-CoA (M00307)

## Related pathways
  Glycolysis / Gluconeogenesis; Ascorbate and aldarate metabolism; Fatty acid biosynthesis; Fatty acid degradation; Oxidative phosphorylation; Arginine biosynthesis; Alanine, aspartate and glutamate metabolism; Valine, leucine and isoleucine degradation; Tyrosine metabolism; D-Amino acid metabolism; Glyoxylate and dicarboxylate metabolism
